Solute transport > channels > chloride anion channel (VCCN)
Manihot esculenta, MapMan bin assignment (MapMan store resource 540)

Identifier: 24.3.8
Parent bin: Solute transport > channels

Genes assigned to this bin (1):
- LOC110614391 (UPF0187 protein At3g61320, chloroplastic)
